Upstream protein: NTN1
Organism: Homo sapiens
Modification: phosphorylation
Evidence: text mining, prediction, high-throughput screens or automatic expansion of pathway diagrams; not curated as such by hand; the effect may be indirect
Protein name: Netrin-1

Proteins and sites reported downstream:
DAB1: Tyr220 [REACH, Sparser; PMID 29590626]; Tyr232 [REACH, Sparser; PMID 29590626]
NOS3: Ser1177 [REACH; PMID 20004665, 20036673]; Ser1179 [REACH; PMID 16611730]
RELA: Ser536 [REACH, Sparser; PMID 28710382]
SHTN1: Ser101 [Sparser; PMID 26261183]; Ser249 [RLIMS-P, Sparser; PMID 26261183]
SRC: Tyr419 [REACH, Sparser; PMID 27881869]